L-homocysteine biosynthesis in Simplicispira suum

Class: Amino-acid biosynthesis. Proteins placed by automatic annotation (unreviewed entries).

Sub-pathway: L-homocysteine from S-adenosyl-L-homocysteine
Step 1 of 1: adenosylhomocysteinase (EC 3.13.2.1). Genes: ahcY (C6571_10580, A0A2S0N0K5)
  S-adenosyl-L-homocysteine + H2O = L-homocysteine + adenosine [RHEA:21708]
